Pathway: SNARE interactions in vesicular transport - Encephalitozoon romaleae
KEGG pathway ero04130
Organism: Encephalitozoon romaleae (Eukaryotes > Fungi > Fungi incertae sedis > Microsporidia)
The steps and any description are KEGG's general ones. This genome's genes are matched to them by orthology.
Class: Genetic Information Processing > Folding, sorting and degradation

[Genes]
EROM_111450: t-SNARE complex subunit syntaxin [K08486]
EROM_030750: hypothetical protein [K08492]
EROM_030420: synaptobrevin/VAMP-like protein [K08516]
